Organism: Manihot esculenta
Source: MapMan bin assignment (MapMan store resource 540)

Genes assigned to this bin (2):
- LOC110629101 (uncharacterized LOC110629101)
- LOC110609645 (uncharacterized LOC110609645)

MapMan bin: Chromatin organisation > nucleosome remodeling > SWI/SNF chromatin remodeling complexes > plant-specific components > component G2481-1
Identifier: 12.4.1.3.2
Parent bin: Chromatin organisation > nucleosome remodeling > SWI/SNF chromatin remodeling complexes > plant-specific components
